# RNA processing > RNA surveillance > exosome complex > associated co-factor activities

Organism: Magnolia biondii
Source: MapMan bin assignment (PLAZA 5.0)

RNA processing > RNA surveillance > exosome complex > associated co-factor activities > exoribonuclease (RRP6L) (2):
- MBI18_g03588_MAGBIO
- MBI05_g12088_MAGBIO

RNA processing > RNA surveillance > exosome complex > associated co-factor activities > Nuclear Exosome Targeting (NEXT) activation complex (5):
MBI03_g20879_MAGBIO, MBI10_g20271_MAGBIO, MBI16_g37217_MAGBIO, MBI17_g19026_MAGBIO, MBI18_g04721_MAGBIO

RNA processing > RNA surveillance > exosome complex > associated co-factor activities > RNA degradation surveillance factor (SOP1) (1):
MBI03_g13492_MAGBIO

RNA processing > RNA surveillance > exosome complex > associated co-factor activities > poly(A) RNA polymerase (TRF4) (1):
- MBI07_g32654_MAGBIO

RNA processing > RNA surveillance > exosome complex > associated co-factor activities > SUPERKILLER (SKI) regulation complex (5):
- MBI04_g23900_MAGBIO
- MBI16_g18211_MAGBIO
- MBI06_g17218_MAGBIO
- MBI05_g03442_MAGBIO
- MBI15_g27849_MAGBIO

RNA processing > RNA surveillance > exosome complex > associated co-factor activities > regulatory cofactor (RST1) (1):
MBI10_g32033_MAGBIO

RNA processing > RNA surveillance > exosome complex > associated co-factor activities > regulatory cofactor (RIPR) (1):
- MBI06_g42697_MAGBIO

Identifier: 16.4.1.2
Parent bin: RNA processing > RNA surveillance > exosome complex
Child terms with annotated genes: RNA processing > RNA surveillance > exosome complex > associated co-factor activities > exoribonuclease (RRP6L) (2); RNA processing > RNA surveillance > exosome complex > associated co-factor activities > Nuclear Exosome Targeting (NEXT) activation complex (5); RNA processing > RNA surveillance > exosome complex > associated co-factor activities > RNA degradation surveillance factor (SOP1) (1); RNA processing > RNA surveillance > exosome complex > associated co-factor activities > poly(A) RNA polymerase (TRF4) (1); RNA processing > RNA surveillance > exosome complex > associated co-factor activities > SUPERKILLER (SKI) regulation complex (5); RNA processing > RNA surveillance > exosome complex > associated co-factor activities > regulatory cofactor (RST1) (1); RNA processing > RNA surveillance > exosome complex > associated co-factor activities > regulatory cofactor (RIPR) (1)
